maker-scaffold103-augustus-gene-1.20 targets
Eragrostis tef, PlantRegMap

Method: promoter motif matches that lie in conserved elements or pass the FunTFBS conservation filter

Targets with a functional binding site (FunTFBS) (6):
maker-scaffold722-snap-gene-0.42, maker-scaffold5730-augustus-gene-1.32, maker-scaffold150-snap-gene-0.41, maker-scaffold1290-augustus-gene-1.30, maker-scaffold5486-augustus-gene-2.49, maker-scaffold7705-snap-gene-0.28

Targets with a motif in a conserved element (14):
snap_masked-scaffold5734-abinit-gene-0.28, maker-scaffold8292-augustus-gene-0.35, maker-scaffold2776-augustus-gene-0.29, augustus_masked-scaffold789-abinit-gene-1.7, maker-scaffold8554-augustus-gene-1.16, maker-scaffold12799-snap-gene-0.11, augustus_masked-scaffold7134-abinit-gene-0.4, augustus_masked-scaffold5483-abinit-gene-1.0, maker-scaffold8705-augustus-gene-0.24, maker-scaffold7847-augustus-gene-0.28, maker-scaffold4989-snap-gene-0.45, maker-scaffold1176-augustus-gene-0.17, maker-scaffold4537-augustus-gene-0.27, maker-scaffold8705-augustus-gene-0.23
